Glyoxylate and dicarboxylate metabolism - Penaeus chinensis (fleshy prawn)
KEGG pathway pchn00630
Organism: Penaeus chinensis (fleshy prawn) (Eukaryotes > Animals > other Arthropods > Crustaceans)
Derived from the reference map by orthology, which does not show that the pathway is active here.
Class: Metabolism > Carbohydrate metabolism

[Propanoyl-CoA metabolism, propanoyl-CoA => succinyl-CoA (module M00741, complete in this genome)]
1) Propanoyl-CoA => (S)-Methylmalonyl-CoA. ATP + Propanoyl-CoA + HCO3- <=> ADP + Orthophosphate + (S)-Methylmalonyl-CoA (R01859, EC 6.4.1.3). Catalysed by propionyl-CoA carboxylase alpha subunit: Mccc1 (125044180); propionyl-CoA carboxylase beta subunit: 125041088.
2) (S)-Methylmalonyl-CoA => (R)-Methylmalonyl-CoA. (R)-Methylmalonyl-CoA <=> (S)-Methylmalonyl-CoA (R02765, EC 5.1.99.1). Catalysed by methylmalonyl-CoA/ethylmalonyl-CoA epimerase: 125040591.
3) (R)-Methylmalonyl-CoA <=> Succinyl-CoA (R00833, EC 5.4.99.2). Catalysed by methylmalonyl-CoA mutase: 125031102.

[Photorespiration (module M00532, partly present)]
1) D-Ribulose 1,5-bisphosphate => 2-Phosphoglycolate + 3-Phospho-D-glycerate. Reaction R03140. No gene is listed for this step.
2) 2-Phosphoglycolate => Glycolate. 2-Phosphoglycolate + H2O <=> Glycolate + Orthophosphate (R01334, EC 3.1.3.18). Catalysed by phosphoglycolate phosphatase: 125025435, 125026239, 125041875.
3) Glycolate + Oxygen <=> Glyoxylate + Hydrogen peroxide (R00475, EC 1.1.3.15). Catalysed by (S)-2-hydroxy-acid oxidase: Hao (125036562).
4) Hydrogen peroxide => Oxygen. 2 Hydrogen peroxide <=> Oxygen + 2 H2O (R00009, EC 1.11.1.6). Catalysed by catalase: 125041340.
5) From the product of step 3: Glyoxylate + L-Glutamate => 2-Oxoglutarate + Glycine. Glycine + 2-Oxoglutarate <=> Glyoxylate + L-Glutamate (R00372, EC 2.6.1.44). Catalysed by alanine-glyoxylate transaminase / (R)-3-amino-2-methylpropionate-pyruvate transaminase: 125048334; alanine-glyoxylate transaminase / serine-glyoxylate transaminase / serine-pyruvate transaminase: Agxt (125036614).
* Alternative to step 5: Glyoxylate => Glycine. L-Alanine + Glyoxylate <=> Pyruvate + Glycine (R00369, EC 2.6.1.44). Catalysed by alanine-glyoxylate transaminase / (R)-3-amino-2-methylpropionate-pyruvate transaminase: 125048334; alanine-glyoxylate transaminase / serine-glyoxylate transaminase / serine-pyruvate transaminase: Agxt.
6) Glycine => L-Serine. 5,10-Methylenetetrahydrofolate + Glycine + H2O <=> Tetrahydrofolate + L-Serine (R00945, EC 2.1.2.1). Catalysed by glycine hydroxymethyltransferase: Shmt (125037115), 125041862.
7) L-Serine + Glyoxylate <=> Hydroxypyruvate + Glycine (R00588, EC 2.6.1.45). Catalysed by alanine-glyoxylate transaminase / serine-glyoxylate transaminase / serine-pyruvate transaminase: Agxt.
8) Hydroxypyruvate => D-Glycerate. D-Glycerate + NAD+ <=> Hydroxypyruvate + NADH + H+ (R01388, EC 1.1.1.81). Catalysed by glyoxylate/hydroxypyruvate reductase: 125046892. Alternatively: D-Glycerate + NADP+ <=> Hydroxypyruvate + NADPH + H+ (R01392, EC 1.1.1.79, 1.1.1.81). Catalysed by glyoxylate/hydroxypyruvate reductase: 125046892.
9) D-Glycerate => 3-Phospho-D-glycerate. Reaction R01514. No gene is listed for this step.
10) From the product of step 7: Glycine => Ammonia. Glycine + Tetrahydrofolate + NAD+ <=> 5,10-Methylenetetrahydrofolate + Ammonia + CO2 + NADH + H+ (R01221, EC 1.4.1.27). Catalysed by glycine cleavage system P protein (glycine dehydrogenase): 125033992; dihydrolipoyl dehydrogenase: 125044362; glycine cleavage system T protein (aminomethyltransferase): 125042402; glycine cleavage system H protein: ppl (125045104).

[Glyoxylate cycle (module M00012, partly present)]
1) Acetyl-CoA + Oxaloacetate <=> Citrate. Citrate + CoA <=> Acetyl-CoA + H2O + Oxaloacetate (R00351, EC 2.3.3.1). Catalysed by citrate synthase: kdn (125046371).
2) Citrate <=> cis-Aconitate. Citrate <=> cis-Aconitate + H2O (R01325, EC 4.2.1.3). Catalysed by aconitate hydratase: 125044203, 125044656.
3) cis-Aconitate <=> Isocitrate. Isocitrate <=> cis-Aconitate + H2O (R01900, EC 4.2.1.3). Catalysed by aconitate hydratase: 125044203, 125044656.
4) Isocitrate => Glyoxylate. Reaction R00479. No gene is listed for this step.
5) Acetyl-CoA + Glyoxylate => (S)-Malate. Reaction R00472 or R00473 then R10612. No gene is listed for this step.
6) (S)-Malate <=> Oxaloacetate. (S)-Malate + NAD+ <=> Oxaloacetate + NADH + H+ (R00342, EC 1.1.1.37). Catalysed by malate dehydrogenase: Mdh1 (125047978); malate dehydrogenase: Mdh2 (125046792).

[Further reactions]
* Acetyl-CoA => Acetoacetyl-CoA. 2 Acetyl-CoA <=> CoA + Acetoacetyl-CoA (R00238, EC 2.3.1.9). Catalysed by acetyl-CoA C-acetyltransferase: Acat1 (125026514), Acat2 (125033389).
* (2S)-Ethylmalonyl-CoA <=> (2R)-Ethylmalonyl-CoA (R09979, EC 5.1.99.1). Catalysed by methylmalonyl-CoA/ethylmalonyl-CoA epimerase: 125040591.
* Glycolate <=> Glyoxylate. Glycolate + NADP+ <=> Glyoxylate + NADPH + H+ (R00465, EC 1.1.1.79). Catalysed by glyoxylate/hydroxypyruvate reductase: 125046892.
* L-Glutamate => L-Glutamine. ATP + L-Glutamate + Ammonia <=> ADP + Orthophosphate + L-Glutamine (R00253, EC 6.3.1.2). Catalysed by glutamine synthetase: 125037058, 125037059, 125037060, 125037061.
* Hydroxypyruvate <=> 2-Hydroxy-3-oxopropanoate (R01394, EC 5.3.1.22). Catalysed by hydroxypyruvate isomerase: Gip (125029443).
* D-Glycerate => 2-Phospho-D-glycerate. D-Glycerate + ATP <=> 2-Phospho-D-glycerate + ADP (R08572, EC 2.7.1.165). Catalysed by glycerate 2-kinase: 125038096, 125043915.
* Acetate => Acetyl-CoA. ATP + Acetate + CoA <=> AMP + Diphosphate + Acetyl-CoA (R00235, EC 6.2.1.1). Catalysed by acetyl-CoA synthetase: AcCoAS (125025002).
* 4-Hydroxy-2-oxoglutarate <=> Pyruvate + Glyoxylate (R00470, EC 4.1.3.16). Catalysed by 4-hydroxy-2-oxoglutarate aldolase: 125038676.
* N-Formylderivatives => Formate. L-Formylkynurenine + H2O <=> Formate + L-Kynurenine (R01959, EC 3.5.1.9). Catalysed by arylformamidase: 125037103.

[Modules complete in this genome]
* Propanoyl-CoA metabolism, propanoyl-CoA => succinyl-CoA (M00741)
* Glycine cleavage system (M00621)
